Gemmobacter-aquarius (paromita98/RECONSTRUCTION-OF-GENOME-SCALE-METABOLIC-MODEL): muropeptide degradation
Organism: Paragemmobacter aquarius
17 reactions and 1 gene.

1. L-cysteinylglycine dipeptidase (rxn00650_c0), EC 3.4.13.18
   H2O + Cys-Gly → Glycine + L-Cysteine  (cytosol)
   Genes: NZ_CP028918_1_1866958_1865570

2. Nalpha-(beta-alanyl)-L-histidine hydrolase (rxn00865_c0), EC 3.4.13.18
   H2O + Carnosine ⇌ beta-Alanine + L-Histidine  (cytosol)
   Genes: NZ_CP028918_1_1866958_1865570

3. alpha-Aminobutyryl histidine hydrolase (rxn01464_c0), EC 3.4.13.18
   H2O + Homocarnosine ⇌ L-Histidine + GABA  (cytosol)
   Genes: NZ_CP028918_1_1866958_1865570

4. L-alanyl-gamma-L-glutamate peptidase (rxn08775_c0), EC 3.4.13.18
   H2O + L-alanine-L-glutamate ⇌ L-Glutamate + L-Alanine  (cytosol)
   Genes: NZ_CP028918_1_1866958_1865570

5. murein L,D-carboxypeptidase (murein5px4p) (periplasm) (rxn08926_c0), EC 3.4.17.13
   H2O + two disacharide linked murein units, pentapeptide crosslinked tetrapeptide (A2pm->D-ala) (middle of chain) ⇌ Ala-Ala + two disacharide linked murein units, tripeptide crosslinked tetrapeptide (A2pm->D-ala) (middle of chain)  (cytosol)

6. murein L,D-carboxypeptidase (murein5p5p) (periplasm) (rxn08928_c0), EC 3.4.17.13
   H2O + two linked disacharide pentapeptide murein units (uncrosslinked, middle of chain) ⇌ Ala-Ala + two linked disacharide pentapeptide and tripeptide murein units (uncrosslinked, middle of chain)  (cytosol)

7. murein L,D-carboxypeptidase (murein4p4p) (periplasm) (rxn08927_c0), EC 3.4.17.13
   H2O + two linked disacharide tetrapeptide murein units (uncrosslinked, middle of chain) ⇌ D-Alanine + two linked disacharide tetrapeptide and tripeptide murein units (uncrosslinked, middle of chain)  (cytosol)

8. murein L,D-carboxypeptidase (murein4p3p) (periplasm) (rxn08929_c0), EC 3.4.17.13
   H2O + two linked disacharide tetrapeptide and tripeptide murein units (uncrosslinked, middle of chain) ⇌ D-Alanine + two linked disacharide tripeptide murein units (uncrosslinked, middle of chain)  (cytosol)

9. murein L,D-carboxypeptidase (murein5px3p) (periplasm) (rxn08930_c0), EC 3.4.17.13
   H2O + two disacharide linked murein units, pentapeptide corsslinked tripeptide (A2pm->A2pm) (middle of chain) → Ala-Ala + two disacharide linked murein units, tripeptide crosslinked tripeptide (A2pm->A2pm) (middle of chain)  (cytosol)

10. aminopeptidase (rxn12633_c0), EC 3.4.13.18
   H2O + ala-L-asp-L → L-Aspartate + L-Alanine  (cytosol)
   Genes: NZ_CP028918_1_1866958_1865570

11. aminopeptidase (rxn12635_c0), EC 3.4.13.18
   H2O + Gly-Met → L-Methionine + Glycine  (cytosol)
   Genes: NZ_CP028918_1_1866958_1865570

12. aminopeptidase (rxn12637_c0), EC 3.4.13.18
   H2O + gly-asp-L → L-Aspartate + Glycine  (cytosol)
   Genes: NZ_CP028918_1_1866958_1865570

13. aminopeptidase (rxn12639_c0), EC 3.4.13.18
   H2O + Ala-Gln → L-Glutamine + L-Alanine  (cytosol)
   Genes: NZ_CP028918_1_1866958_1865570

14. aminopeptidase (rxn12641_c0), EC 3.4.13.18
   H2O + L-alanylglycine → Glycine + L-Alanine  (cytosol)
   Genes: NZ_CP028918_1_1866958_1865570

15. aminopeptidase (rxn12642_c0), EC 3.4.13.18
   H2O + Ala-His → L-Alanine + L-Histidine  (cytosol)
   Genes: NZ_CP028918_1_1866958_1865570

16. aminopeptidase (rxn12643_c0), EC 3.4.13.18
   H2O + Ala-Leu → L-Alanine + L-Leucine  (cytosol)
   Genes: NZ_CP028918_1_1866958_1865570

17. aminopeptidase (rxn12646_c0), EC 3.4.13.18
   H2O + Gly-Gln → L-Glutamine + Glycine  (cytosol)
   Genes: NZ_CP028918_1_1866958_1865570